Amino acids and related molecules in Allofrancisella guangzhouensis 08HL01032
Subsystem of EMBL GEMs Allofrancisella guangzhouensis 08HL01032, a genome-scale metabolic model of Allofrancisella guangzhouensis 08HL01032. It holds 4 reactions and 2 genes.
The model file names no subsystems; reactions are grouped by the subsystem or pathway that their identifiers have in BiGG, VMH, KEGG or MetaCyc, so a group may be only a fragment of its pathway.

1. Arginase, EC 3.5.3.1
   L-Arginine + H2O => Urea + L Ornithine  (cytosol)
   Genes: WP_039125344.1

2. Ornithine carbamoyltransferase, EC 2.1.3.3
   Carbamoyl phosphate + L Ornithine <=> L-Citrulline + H+ + Phosphate  (cytosol)

3. O succinylhomoserine lyase  methanethiol, EC 4.2.99.9
   O-Succinyl-L-homoserine + Methanethiol => H+ + L-Methionine + Succinate  (cytosol)

4. Tryptophanase  L cysteine, EC 4.4.1.1, 4.4.1.28, 4.4.1.8
   L-Cysteine + H2O => H+ + Hydrogen sulfide + Ammonium + Pyruvate  (cytosol)
   Genes: WP_039125211.1